MapMan bin: Photosynthesis > calvin cycle > ribulose-1,5-bisphosphat carboxylase/oxygenase (RuBisCo) activity > RuBisCo assembly > CPN60 chaperonin heterodimer > subunit alpha
Species: Oryza brachyantha
Database: MapMan bin assignment (PLAZA 5.0)
Identifier: 1.2.1.2.1.1
Parent bin: Photosynthesis > calvin cycle > ribulose-1,5-bisphosphat carboxylase/oxygenase (RuBisCo) activity > RuBisCo assembly > CPN60 chaperonin heterodimer

Genes assigned to this bin (3):
- LOC102704609 (ruBisCO large subunit-binding protein subunit alpha, chloroplastic)
- LOC102711098 (ruBisCO large subunit-binding protein subunit alpha-like)
- LOC102716954 (ruBisCO large subunit-binding protein subunit alpha)
